Organism: Mus musculus (translated from human by orthology)

Regulation collected from pathway and interaction resources:
1. Map3k14 (Mitogen-activated protein kinase kinase kinase 14) acts on [this gene product] [PhosphoPoint, SPIKE; PMID 14743216, 17145710]
2. Map3k5 (Mitogen-activated protein kinase kinase kinase 5) acts on [this gene product] [HPRD, PhosphoPoint; PMID 11096076]
3. Binding partners, no direction known: Aimp2 [HINT, IntAct; PMID 21285945, 33961781, 9878398]; Asl [HPRD, SPIKE; PMID 16189514]; Cpne3 [HPRD, SPIKE; PMID 16169070]; Dusp11 [HPRD, SPIKE; PMID 16169070]; Lzts2 [HuRI, IntAct; PMID 25416956, 32296183]; Prrc2a [HPRD, SPIKE; PMID 14667819, 16713569]; Rars1 [HINT, HPRD, Lit-BM-17; PMID 10801842, 25288775, 33961781]; Rnf11 [HPRD, HuRI, IntAct, Lit-BM-17, SPIKE; PMID 15231748, 21988832, 32296183, 32814053, 16189514]; Smad9 [HPRD, SPIKE; PMID 15231748, 16189514]; Traf2 [HPRD, HuRI, SPIKE; PMID 16189514, 16713569]; Traf4 [HuRI, IntAct; PMID 25416956, 32296183]; Trip13 [HuRI, IntAct; PMID 25416956, 32296183]

Target: Qars1
Identifier: Q8BML9
Protein name: Glutamine--tRNA ligase